Nitrate reduction (assimilation) in Cellulophaga fucicola

Class: Nitrogen metabolism. Proteins placed by automatic annotation (unreviewed entries).

Other members. Genes: SAMN05660313_03015 (A0A1K1QVK1)
